AGORA2 Klebsiella oxytoca CAV1374: Plant polysaccharide degradation
Organism: Klebsiella oxytoca CAV1374
4 reactions and 2 genes.
Reactions are grouped by the subsystem they have in other AGORA2 strains.

reaction | equation | compartment | EC | gene rule | PMID
GALS3: a-galactosidase (melibiose) | H2O + Melibiose → D-Galactose + D-glucose | cytoplasm | 3.2.1.22 | Klebsiella_oxytoca_CAV1374__.RAST.CDS.281 or Klebsiella_oxytoca_CAV1374__.RAST.CDS.4305 | -
STYSGH: a-galactosidase (stachyose) | H2O + Stachyose ⇌ D-Galactose + Raffinose | cytoplasm | 3.2.1.22 | Klebsiella_oxytoca_CAV1374__.RAST.CDS.4305 or Klebsiella_oxytoca_CAV1374__.RAST.CDS.281 | -
RAFGH: Raffinose galactohydrolase | H2O + Raffinose → D-Galactose + Sucrose | cytoplasm | 3.2.1.22 | Klebsiella_oxytoca_CAV1374__.RAST.CDS.4305 or Klebsiella_oxytoca_CAV1374__.RAST.CDS.281 | -
SUCR: sucrose hydrolyzing enzyme | H2O + Sucrose → D-Fructose + D-glucose | cytoplasm | 3.2.1.26 | - | -

Genes: Klebsiella_oxytoca_CAV1374__.RAST.CDS.281, Klebsiella_oxytoca_CAV1374__.RAST.CDS.4305